# Protein modification > glycosylation > N-linked glycosylation > oligosaccharyl transferase (OST) complex > component DGL1

Organism: Lonicera japonica
Source: MapMan bin assignment (PLAZA 5.0)

Genes assigned to this bin (3):
- Lj2C447T14
- Lj4C195G12
- Lj5C200G5

Identifier: 18.1.1.5.5
Parent bin: Protein modification > glycosylation > N-linked glycosylation > oligosaccharyl transferase (OST) complex
